AGORA2 Eggerthella lenta 1160AFAA: Transport, extracellular (part 1 of 2)
Organism: Eggerthella lenta 1160AFAA
105 reactions and 132 genes.

1. 2-Oxobutanoate transport via proton symport, reversible (2OBUTt2r)
   2-Oxobutanoate [extracellular space] + H+ [extracellular space] <=> 2-Oxobutanoate [cytosol] + H+ [cytosol]

2. acetate transporter (ACtr)
   Acetate [extracellular space] <=> Acetate [cytosol]

3. Adenosine Transport Cnt3 (ADNCNT3tc)
   Adenosine [extracellular space] + H+ [extracellular space] <=> Adenosine [cytosol] + H+ [cytosol]

4. Adenosylcobalamin transport via ABC system (ADOCBLabc)
   Adenosylcobalamin [extracellular space] + ATP [cytosol] + H2O [cytosol] => Adenosylcobalamin [cytosol] + ADP [cytosol] + H+ [cytosol] + phosphate [cytosol]
   Genes: unknown gene and (Eggerthella_lenta_1160AFAABroad.CDS.2821_CDS or Eggerthella_lenta_1160AFAABroad.CDS.2821) and unknown gene

5. L-alanyl-L-aspartate transport via ABC system (ALAASPabc)
   L-alanyl-L-aspartate [extracellular space] + ATP [cytosol] + H2O [cytosol] => ADP [cytosol] + L-alanyl-L-aspartate [cytosol] + H+ [cytosol] + phosphate [cytosol]
   Genes: (Eggerthella_lenta_1160AFAABroad.CDS.3398 or Eggerthella_lenta_1160AFAABroad.CDS.2688_CDS or Eggerthella_lenta_1160AFAABroad.CDS.3398_CDS or Eggerthella_lenta_1160AFAABroad.CDS.2688) or (Eggerthella_lenta_1160AFAABroad.CDS.3396 or Eggerthella_lenta_1160AFAABroad.CDS.3396_CDS) or (Eggerthella_lenta_1160AFAABroad.CDS.3397 or Eggerthella_lenta_1160AFAABroad.CDS.3397_CDS) or (Eggerthella_lenta_1160AFAABroad.CDS.2633 or Eggerthella_lenta_1160AFAABroad.CDS.2633_CDS) or (Eggerthella_lenta_1160AFAABroad.CDS.3394 or Eggerthella_lenta_1160AFAABroad.CDS.3394_CDS)

6. L-alanyl-L-glutamine transport via ABC system (ALAGLNabc)
   L-alanyl-L-glutamine [extracellular space] + ATP [cytosol] + H2O [cytosol] => ADP [cytosol] + L-alanyl-L-glutamine [cytosol] + H+ [cytosol] + phosphate [cytosol]
   Genes: (Eggerthella_lenta_1160AFAABroad.CDS.3398 or Eggerthella_lenta_1160AFAABroad.CDS.2688 or Eggerthella_lenta_1160AFAABroad.CDS.3398_CDS or Eggerthella_lenta_1160AFAABroad.CDS.2688_CDS) or (Eggerthella_lenta_1160AFAABroad.CDS.3396 or Eggerthella_lenta_1160AFAABroad.CDS.3396_CDS) or (Eggerthella_lenta_1160AFAABroad.CDS.3397 or Eggerthella_lenta_1160AFAABroad.CDS.3397_CDS) or (Eggerthella_lenta_1160AFAABroad.CDS.2633 or Eggerthella_lenta_1160AFAABroad.CDS.2633_CDS) or (Eggerthella_lenta_1160AFAABroad.CDS.3394 or Eggerthella_lenta_1160AFAABroad.CDS.3394_CDS)

7. L-alanyl-L-glutamate transport via ABC system (ALAGLUabc)
   L-alanyl-L-glutamate [extracellular space] + ATP [cytosol] + H2O [cytosol] => ADP [cytosol] + L-alanyl-L-glutamate [cytosol] + H+ [cytosol] + phosphate [cytosol]
   Genes: (Eggerthella_lenta_1160AFAABroad.CDS.3398 or Eggerthella_lenta_1160AFAABroad.CDS.2688_CDS or Eggerthella_lenta_1160AFAABroad.CDS.3398_CDS or Eggerthella_lenta_1160AFAABroad.CDS.2688) or (Eggerthella_lenta_1160AFAABroad.CDS.3396_CDS or Eggerthella_lenta_1160AFAABroad.CDS.3396) or (Eggerthella_lenta_1160AFAABroad.CDS.3397 or Eggerthella_lenta_1160AFAABroad.CDS.3397_CDS) or (Eggerthella_lenta_1160AFAABroad.CDS.2633_CDS or Eggerthella_lenta_1160AFAABroad.CDS.2633) or (Eggerthella_lenta_1160AFAABroad.CDS.3394_CDS or Eggerthella_lenta_1160AFAABroad.CDS.3394)

8. L-alanylglycine transport via ABC system (ALAGLYabc)
   L-alanylglycine [extracellular space] + ATP [cytosol] + H2O [cytosol] => ADP [cytosol] + L-alanylglycine [cytosol] + H+ [cytosol] + phosphate [cytosol]
   Genes: (Eggerthella_lenta_1160AFAABroad.CDS.3398 or Eggerthella_lenta_1160AFAABroad.CDS.3398_CDS or Eggerthella_lenta_1160AFAABroad.CDS.2688_CDS or Eggerthella_lenta_1160AFAABroad.CDS.2688) or (Eggerthella_lenta_1160AFAABroad.CDS.3396_CDS or Eggerthella_lenta_1160AFAABroad.CDS.3396) or (Eggerthella_lenta_1160AFAABroad.CDS.3397_CDS or Eggerthella_lenta_1160AFAABroad.CDS.3397) or (Eggerthella_lenta_1160AFAABroad.CDS.2633_CDS or Eggerthella_lenta_1160AFAABroad.CDS.2633) or (Eggerthella_lenta_1160AFAABroad.CDS.3394 or Eggerthella_lenta_1160AFAABroad.CDS.3394_CDS)

9. L-alanyl-L-histidine transport via ABC system (ALAHISabc)
   L-alanyl-L-histidine [extracellular space] + ATP [cytosol] + H2O [cytosol] => ADP [cytosol] + L-alanyl-L-histidine [cytosol] + H+ [cytosol] + phosphate [cytosol]
   Genes: (Eggerthella_lenta_1160AFAABroad.CDS.2688_CDS or Eggerthella_lenta_1160AFAABroad.CDS.3398_CDS or Eggerthella_lenta_1160AFAABroad.CDS.2688 or Eggerthella_lenta_1160AFAABroad.CDS.3398) or (Eggerthella_lenta_1160AFAABroad.CDS.3396 or Eggerthella_lenta_1160AFAABroad.CDS.3396_CDS) or (Eggerthella_lenta_1160AFAABroad.CDS.3397_CDS or Eggerthella_lenta_1160AFAABroad.CDS.3397) or (Eggerthella_lenta_1160AFAABroad.CDS.2633_CDS or Eggerthella_lenta_1160AFAABroad.CDS.2633) or (Eggerthella_lenta_1160AFAABroad.CDS.3394_CDS or Eggerthella_lenta_1160AFAABroad.CDS.3394)

10. L-alanyl-L-leucine transport via ABC system (ALALEUabc)
   L-alanyl-L-leucine [extracellular space] + ATP [cytosol] + H2O [cytosol] => ADP [cytosol] + L-alanyl-L-leucine [cytosol] + H+ [cytosol] + phosphate [cytosol]
   Genes: (Eggerthella_lenta_1160AFAABroad.CDS.3398 or Eggerthella_lenta_1160AFAABroad.CDS.2688_CDS or Eggerthella_lenta_1160AFAABroad.CDS.3398_CDS or Eggerthella_lenta_1160AFAABroad.CDS.2688) or (Eggerthella_lenta_1160AFAABroad.CDS.3396 or Eggerthella_lenta_1160AFAABroad.CDS.3396_CDS) or (Eggerthella_lenta_1160AFAABroad.CDS.3397_CDS or Eggerthella_lenta_1160AFAABroad.CDS.3397) or (Eggerthella_lenta_1160AFAABroad.CDS.2633_CDS or Eggerthella_lenta_1160AFAABroad.CDS.2633) or (Eggerthella_lenta_1160AFAABroad.CDS.3394 or Eggerthella_lenta_1160AFAABroad.CDS.3394_CDS)

11. L-alanyl-L-threonine transport via ABC system (ALATHRabc)
   L-alanyl-L-threonine [extracellular space] + ATP [cytosol] + H2O [cytosol] => ADP [cytosol] + L-alanyl-L-threonine [cytosol] + H+ [cytosol] + phosphate [cytosol]
   Genes: (Eggerthella_lenta_1160AFAABroad.CDS.2688_CDS or Eggerthella_lenta_1160AFAABroad.CDS.3398_CDS or Eggerthella_lenta_1160AFAABroad.CDS.2688 or Eggerthella_lenta_1160AFAABroad.CDS.3398) or (Eggerthella_lenta_1160AFAABroad.CDS.3396 or Eggerthella_lenta_1160AFAABroad.CDS.3396_CDS) or (Eggerthella_lenta_1160AFAABroad.CDS.3397_CDS or Eggerthella_lenta_1160AFAABroad.CDS.3397) or (Eggerthella_lenta_1160AFAABroad.CDS.2633 or Eggerthella_lenta_1160AFAABroad.CDS.2633_CDS) or (Eggerthella_lenta_1160AFAABroad.CDS.3394_CDS or Eggerthella_lenta_1160AFAABroad.CDS.3394)

12. L-Alanine Reversible Transport via Proton Symport (ALAt2r)
   L-alanine [extracellular space] + H+ [extracellular space] <=> L-alanine [cytosol] + H+ [cytosol]

13. Allatoin transport in via proton symport (ALLTNt2r)
   Allantoin [extracellular space] + H+ [extracellular space] <=> Allantoin [cytosol] + H+ [cytosol]
   Genes: Eggerthella_lenta_1160AFAABroad.CDS.787 or Eggerthella_lenta_1160AFAABroad.CDS.2338 or Eggerthella_lenta_1160AFAABroad.CDS.2338_CDS or Eggerthella_lenta_1160AFAABroad.CDS.787_CDS

14. L arginine transport in via proton symport (ARGt2)
   L-arginine [extracellular space] + H+ [extracellular space] => L-arginine [cytosol] + H+ [cytosol]

15. Y+Lat2 Utilized Transport (r1667)
   L-arginine [extracellular space] + Ornithine [cytosol] <=> L-arginine [cytosol] + Ornithine [extracellular space]
   Genes: Eggerthella_lenta_1160AFAABroad.CDS.2966 or Eggerthella_lenta_1160AFAABroad.CDS.530_CDS or Eggerthella_lenta_1160AFAABroad.CDS.530 or Eggerthella_lenta_1160AFAABroad.CDS.2966_CDS or Eggerthella_lenta_1160AFAABroad.CDS.952 or Eggerthella_lenta_1160AFAABroad.CDS.2093_CDS or Eggerthella_lenta_1160AFAABroad.CDS.952_CDS or Eggerthella_lenta_1160AFAABroad.CDS.886_CDS or Eggerthella_lenta_1160AFAABroad.CDS.1201_CDS or Eggerthella_lenta_1160AFAABroad.CDS.1661_CDS or Eggerthella_lenta_1160AFAABroad.CDS.2256 or Eggerthella_lenta_1160AFAABroad.CDS.886 or Eggerthella_lenta_1160AFAABroad.CDS.2256_CDS or Eggerthella_lenta_1160AFAABroad.CDS.2093 or Eggerthella_lenta_1160AFAABroad.CDS.1661 or Eggerthella_lenta_1160AFAABroad.CDS.1201

16. L-asparagine reversible transport via proton symport (ASNt2r)
   L-asparagine [extracellular space] + H+ [extracellular space] <=> L-asparagine [cytosol] + H+ [cytosol]

17. arsenite transport via diffusion (ASO3t)
   arsenite [extracellular space] <=> arsenite [cytosol]
   Genes: Eggerthella_lenta_1160AFAABroad.CDS.849_CDS or Eggerthella_lenta_1160AFAABroad.CDS.849

18. Arsenate transport via permease (ASO4t)
   arsenate [extracellular space] <=> arsenate [cytosol]
   Genes: Eggerthella_lenta_1160AFAABroad.CDS.849 or Eggerthella_lenta_1160AFAABroad.CDS.849_CDS

19. Biotin transport via ABC system (BTNabc)
   ATP [cytosol] + Biotin [extracellular space] + H2O [cytosol] => ADP [cytosol] + Biotin [cytosol] + H+ [cytosol] + phosphate [cytosol]
   Genes: Eggerthella_lenta_1160AFAABroad.CDS.987_CDS or Eggerthella_lenta_1160AFAABroad.CDS.987

20. Benzamide transport via proton symport (BZAMt2r)
   Benzamide [extracellular space] + H+ [extracellular space] <=> Benzamide [cytosol] + H+ [cytosol]

21. beta-glucuronidase reaction product export Benzoate (BZte)
   benzoate [cytosol] => benzoate [extracellular space]

22. Calcium transport via proton antiport, irreversible (CAt4i)
   calcium(2+) [extracellular space] + H+ [cytosol] => calcium(2+) [cytosol] + H+ [extracellular space]

23. Cob(1)alamin transport via ABC system (CBL1abc), EC 3.6.3.33
   ATP [cytosol] + Cob(I)alamin [extracellular space] + H2O [cytosol] => ADP [cytosol] + Cob(I)alamin [cytosol] + H+ [cytosol] + phosphate [cytosol]
   Genes: unknown genes and (Eggerthella_lenta_1160AFAABroad.CDS.2821_CDS or Eggerthella_lenta_1160AFAABroad.CDS.2821)

24. Cob(II)alamin transport via ABC system (CBL2abc)
   ATP [cytosol] + Cob(II)alamin [extracellular space] + H2O [cytosol] => ADP [cytosol] + Cob(II)alamin [cytosol] + H+ [cytosol] + phosphate [cytosol]
   Genes: unknown gene and (Eggerthella_lenta_1160AFAABroad.CDS.2821_CDS or Eggerthella_lenta_1160AFAABroad.CDS.2821) and unknown gene

25. cadmium transport out via ABC system (CD2abc1), EC 3.6.3.3, 3.6.3.46
   ATP [cytosol] + Cadmium [cytosol] + H2O [cytosol] => ADP [cytosol] + Cadmium [extracellular space] + H+ [cytosol] + phosphate [cytosol]
   Genes: Eggerthella_lenta_1160AFAABroad.CDS.1677_CDS or Eggerthella_lenta_1160AFAABroad.CDS.1677 or Eggerthella_lenta_1160AFAABroad.CDS.1688 or Eggerthella_lenta_1160AFAABroad.CDS.2844_CDS or Eggerthella_lenta_1160AFAABroad.CDS.3369_CDS or Eggerthella_lenta_1160AFAABroad.CDS.3369 or Eggerthella_lenta_1160AFAABroad.CDS.3175 or Eggerthella_lenta_1160AFAABroad.CDS.3175_CDS or Eggerthella_lenta_1160AFAABroad.CDS.1688_CDS or Eggerthella_lenta_1160AFAABroad.CDS.2844

26. L-cysteinylglycine transport via ABC system (CGLYabc)
   ATP [cytosol] + L-cysteinylglycine [extracellular space] + H2O [cytosol] => ADP [cytosol] + L-cysteinylglycine [cytosol] + H+ [cytosol] + phosphate [cytosol]
   Genes: (Eggerthella_lenta_1160AFAABroad.CDS.3398_CDS or Eggerthella_lenta_1160AFAABroad.CDS.2688_CDS or Eggerthella_lenta_1160AFAABroad.CDS.2688 or Eggerthella_lenta_1160AFAABroad.CDS.3398) or (Eggerthella_lenta_1160AFAABroad.CDS.3396 or Eggerthella_lenta_1160AFAABroad.CDS.3396_CDS) or (Eggerthella_lenta_1160AFAABroad.CDS.3397_CDS or Eggerthella_lenta_1160AFAABroad.CDS.3397) or (Eggerthella_lenta_1160AFAABroad.CDS.2633 or Eggerthella_lenta_1160AFAABroad.CDS.2633_CDS) or (Eggerthella_lenta_1160AFAABroad.CDS.3394_CDS or Eggerthella_lenta_1160AFAABroad.CDS.3394)

27. choline transport via ABC system (CHLabc)
   ATP [cytosol] + Choline [extracellular space] + H2O [cytosol] => ADP [cytosol] + Choline [cytosol] + H+ [cytosol] + phosphate [cytosol]
   Genes: (Eggerthella_lenta_1160AFAABroad.CDS.610_CDS or Eggerthella_lenta_1160AFAABroad.CDS.610) and unknown genes

28. Choline ABC transport (CHOLabc)
   ATP [cytosol] + Choline sulfate [extracellular space] + H2O [cytosol] => ADP [cytosol] + Choline sulfate [cytosol] + H+ [cytosol] + phosphate [cytosol]
   Genes: unknown genes and (Eggerthella_lenta_1160AFAABroad.CDS.610 or Eggerthella_lenta_1160AFAABroad.CDS.610_CDS)

29. CO2 Transporter via Diffusion (CO2t)
   CO2 [extracellular space] <=> CO2 [cytosol]

30. cobalt transport in/out via permease (no H+) (COBALTt5)
   Co2+ [cytosol] <=> Co2+ [extracellular space]
   Genes: Eggerthella_lenta_1160AFAABroad.CDS.2011 or Eggerthella_lenta_1160AFAABroad.CDS.2011_CDS

31. L-carnitine transport via ABC system (CRNabc)
   ATP [cytosol] + L-Carnitine [extracellular space] + H2O [cytosol] => ADP [cytosol] + L-Carnitine [cytosol] + H+ [cytosol] + phosphate [cytosol]
   Genes: unknown gene and (Eggerthella_lenta_1160AFAABroad.CDS.610_CDS or Eggerthella_lenta_1160AFAABroad.CDS.610) and unknown genes

32. cytosine transport in via proton symport (CSNt2)
   cytosine [extracellular space] + H+ [extracellular space] => cytosine [cytosol] + H+ [cytosol]
   Genes: Eggerthella_lenta_1160AFAABroad.CDS.2338 or Eggerthella_lenta_1160AFAABroad.CDS.2338_CDS or Eggerthella_lenta_1160AFAABroad.CDS.787_CDS or Eggerthella_lenta_1160AFAABroad.CDS.787

33. M-diaminopimelic acid ABC transport (DAPabc)
   meso-2,6-Diaminoheptanedioate [extracellular space] + ATP [cytosol] + H2O [cytosol] => meso-2,6-Diaminoheptanedioate [cytosol] + ADP [cytosol] + H+ [cytosol] + phosphate [cytosol]

34. Dopa Transport by Ent4 (DOPAENT4tc)
   Dopamine [extracellular space] + H+ [extracellular space] <=> Dopamine [cytosol] + H+ [cytosol]

35. iron (II) transport via ABC system (FE2abc)
   ATP [cytosol] + Fe2+ [extracellular space] + H2O [cytosol] => ADP [cytosol] + Fe2+ [cytosol] + H+ [cytosol] + phosphate [cytosol]
   Genes: Eggerthella_lenta_1160AFAABroad.CDS.357 or Eggerthella_lenta_1160AFAABroad.CDS.3347 or Eggerthella_lenta_1160AFAABroad.CDS.3347_CDS or Eggerthella_lenta_1160AFAABroad.CDS.357_CDS or Eggerthella_lenta_1160AFAABroad.CDS.25_CDS or Eggerthella_lenta_1160AFAABroad.CDS.25

36. iron (III) transport via ABC system (FE3abc), EC 3.6.3.30
   ATP [cytosol] + Fe3+ [extracellular space] + H2O [cytosol] => ADP [cytosol] + Fe3+ [cytosol] + H+ [cytosol] + phosphate [cytosol]

37. Folate Transport via Proton Symport (FOLt)
   Folate [extracellular space] + H+ [extracellular space] <=> Folate [cytosol] + H+ [cytosol]

38. formate transport in via proton symport (FORt2r)
   Formate [extracellular space] + H+ [extracellular space] <=> Formate [cytosol] + H+ [cytosol]
   Genes: Eggerthella_lenta_1160AFAABroad.CDS.1458_CDS or Eggerthella_lenta_1160AFAABroad.CDS.1458

39. fumarate irreversible transport via symport (FUMt2)
   Fumarate [extracellular space] + H+ [extracellular space] => Fumarate [cytosol] + H+ [cytosol]

40. L-glutamine transport via ABC system (GLNabc), EC 3.6.3.21
   ATP [cytosol] + L-glutamine [extracellular space] + H2O [cytosol] => ADP [cytosol] + L-glutamine [cytosol] + H+ [cytosol] + phosphate [cytosol]
   Genes: (Eggerthella_lenta_1160AFAABroad.CDS.2353_CDS or Eggerthella_lenta_1160AFAABroad.CDS.2353) and unknown genes

41. 4-aminobutyrate/glutamate antiport (GLUABUTt7)
   4-Aminobutanoate [cytosol] + L-glutamate [extracellular space] <=> 4-Aminobutanoate [extracellular space] + L-glutamate [cytosol]
   Genes: Eggerthella_lenta_1160AFAABroad.CDS.538 or Eggerthella_lenta_1160AFAABroad.CDS.538_CDS

42. Glycyl-L-asparagine transport via ABC system (GLYASNabc)
   ATP [cytosol] + Glycyl-L-asparagine [extracellular space] + H2O [cytosol] => ADP [cytosol] + Glycyl-L-asparagine [cytosol] + H+ [cytosol] + phosphate [cytosol]
   Genes: (Eggerthella_lenta_1160AFAABroad.CDS.3398_CDS or Eggerthella_lenta_1160AFAABroad.CDS.2688_CDS or Eggerthella_lenta_1160AFAABroad.CDS.2688 or Eggerthella_lenta_1160AFAABroad.CDS.3398) or (Eggerthella_lenta_1160AFAABroad.CDS.3396 or Eggerthella_lenta_1160AFAABroad.CDS.3396_CDS) or (Eggerthella_lenta_1160AFAABroad.CDS.3397_CDS or Eggerthella_lenta_1160AFAABroad.CDS.3397) or (Eggerthella_lenta_1160AFAABroad.CDS.2633 or Eggerthella_lenta_1160AFAABroad.CDS.2633_CDS) or (Eggerthella_lenta_1160AFAABroad.CDS.3394_CDS or Eggerthella_lenta_1160AFAABroad.CDS.3394)

43. Glycyl-L-aspartate transport via ABC system (GLYASPabc)
   ATP [cytosol] + Glycyl-L-aspartate [extracellular space] + H2O [cytosol] => ADP [cytosol] + Glycyl-L-aspartate [cytosol] + H+ [cytosol] + phosphate [cytosol]
   Genes: (Eggerthella_lenta_1160AFAABroad.CDS.2688 or Eggerthella_lenta_1160AFAABroad.CDS.3398_CDS or Eggerthella_lenta_1160AFAABroad.CDS.2688_CDS or Eggerthella_lenta_1160AFAABroad.CDS.3398) or (Eggerthella_lenta_1160AFAABroad.CDS.3396_CDS or Eggerthella_lenta_1160AFAABroad.CDS.3396) or (Eggerthella_lenta_1160AFAABroad.CDS.3397 or Eggerthella_lenta_1160AFAABroad.CDS.3397_CDS) or (Eggerthella_lenta_1160AFAABroad.CDS.2633 or Eggerthella_lenta_1160AFAABroad.CDS.2633_CDS) or (Eggerthella_lenta_1160AFAABroad.CDS.3394 or Eggerthella_lenta_1160AFAABroad.CDS.3394_CDS)

44. sn-Glycerol 3-phosphate transport via ABC system (GLYC3Pabc), EC 3.6.3.20
   ATP [cytosol] + Glycerol 3-phosphate [extracellular space] + H2O [cytosol] => ADP [cytosol] + Glycerol 3-phosphate [cytosol] + H+ [cytosol] + phosphate [cytosol]
   Genes: Eggerthella_lenta_1160AFAABroad.CDS.2565_CDS or Eggerthella_lenta_1160AFAABroad.CDS.2565

45. Gly-Cys ABC transporter (GLYCYSabc)
   ATP [cytosol] + Gly-Cys [extracellular space] + H2O [cytosol] => ADP [cytosol] + Gly-Cys [cytosol] + H+ [cytosol] + phosphate [cytosol]
   Genes: (Eggerthella_lenta_1160AFAABroad.CDS.3398_CDS or Eggerthella_lenta_1160AFAABroad.CDS.2688_CDS or Eggerthella_lenta_1160AFAABroad.CDS.2688 or Eggerthella_lenta_1160AFAABroad.CDS.3398) or (Eggerthella_lenta_1160AFAABroad.CDS.3396 or Eggerthella_lenta_1160AFAABroad.CDS.3396_CDS) or (Eggerthella_lenta_1160AFAABroad.CDS.3397 or Eggerthella_lenta_1160AFAABroad.CDS.3397_CDS) or (Eggerthella_lenta_1160AFAABroad.CDS.2633_CDS or Eggerthella_lenta_1160AFAABroad.CDS.2633) or (Eggerthella_lenta_1160AFAABroad.CDS.3394_CDS or Eggerthella_lenta_1160AFAABroad.CDS.3394)

46. Glycyl-L-glutamine transport via ABC system (GLYGLNabc)
   ATP [cytosol] + Glycyl-L-glutamine [extracellular space] + H2O [cytosol] => ADP [cytosol] + Glycyl-L-glutamine [cytosol] + H+ [cytosol] + phosphate [cytosol]
   Genes: (Eggerthella_lenta_1160AFAABroad.CDS.3398 or Eggerthella_lenta_1160AFAABroad.CDS.2688 or Eggerthella_lenta_1160AFAABroad.CDS.2688_CDS or Eggerthella_lenta_1160AFAABroad.CDS.3398_CDS) or (Eggerthella_lenta_1160AFAABroad.CDS.3396 or Eggerthella_lenta_1160AFAABroad.CDS.3396_CDS) or (Eggerthella_lenta_1160AFAABroad.CDS.3397_CDS or Eggerthella_lenta_1160AFAABroad.CDS.3397) or (Eggerthella_lenta_1160AFAABroad.CDS.2633 or Eggerthella_lenta_1160AFAABroad.CDS.2633_CDS) or (Eggerthella_lenta_1160AFAABroad.CDS.3394 or Eggerthella_lenta_1160AFAABroad.CDS.3394_CDS)

47. Glycyl-L-glutamate transport via ABC system (GLYGLUabc)
   ATP [cytosol] + Glycyl-L-glutamate [extracellular space] + H2O [cytosol] => ADP [cytosol] + Glycyl-L-glutamate [cytosol] + H+ [cytosol] + phosphate [cytosol]
   Genes: (Eggerthella_lenta_1160AFAABroad.CDS.3398 or Eggerthella_lenta_1160AFAABroad.CDS.2688 or Eggerthella_lenta_1160AFAABroad.CDS.3398_CDS or Eggerthella_lenta_1160AFAABroad.CDS.2688_CDS) or (Eggerthella_lenta_1160AFAABroad.CDS.3396 or Eggerthella_lenta_1160AFAABroad.CDS.3396_CDS) or (Eggerthella_lenta_1160AFAABroad.CDS.3397_CDS or Eggerthella_lenta_1160AFAABroad.CDS.3397) or (Eggerthella_lenta_1160AFAABroad.CDS.2633_CDS or Eggerthella_lenta_1160AFAABroad.CDS.2633) or (Eggerthella_lenta_1160AFAABroad.CDS.3394 or Eggerthella_lenta_1160AFAABroad.CDS.3394_CDS)

48. Transport of Glycylleucine by the Apical Pept1 Amino Acid Transporters (GLYLEUPEPT1tc)
   Glycylleucine [extracellular space] + H+ [extracellular space] => Glycylleucine [cytosol] + H+ [cytosol]
   Genes: (Eggerthella_lenta_1160AFAABroad.CDS.2688 or Eggerthella_lenta_1160AFAABroad.CDS.3398_CDS or Eggerthella_lenta_1160AFAABroad.CDS.2688_CDS or Eggerthella_lenta_1160AFAABroad.CDS.3398) or (Eggerthella_lenta_1160AFAABroad.CDS.3396 or Eggerthella_lenta_1160AFAABroad.CDS.3396_CDS) or (Eggerthella_lenta_1160AFAABroad.CDS.3397 or Eggerthella_lenta_1160AFAABroad.CDS.3397_CDS) or (Eggerthella_lenta_1160AFAABroad.CDS.2633 or Eggerthella_lenta_1160AFAABroad.CDS.2633_CDS) or (Eggerthella_lenta_1160AFAABroad.CDS.3394_CDS or Eggerthella_lenta_1160AFAABroad.CDS.3394)